Organism: Panicum hallii ("FIL2")

Inferred computationally, by protein orthology, from the curated rice pathway; names of forms and residue numbers follow that pathway's proteins.

Steps in order:

1. L-Glu converts to NAcGlu
Reaction: L-Glu + Ac-CoA → NAcGlu + CoA-SH
Location: plastid stroma
Catalysed by: GQ55_9G428800, L-glutamate N-acetyltransferase activity, acting on acetyl-CoA as donor (EC 2.3.1.1)
Where:
  L-Glu = L-glutamate(1-)
  Ac-CoA = acetyl-CoA(4-)
  NAcGlu = N-acetyl-L-glutamic acid
  CoA-SH = coenzyme A(4-)
Next: step 2

2. Conversion of NAcGlu to N-acetylglutamyl phosphate
Reaction: NAcGlu + ATP → N-acetylglutamyl-phosphate + ADP
Location: plastid stroma
Catalysed by: Acetylglutamate kinase, acetylglutamate kinase activity (EC 2.7.2.8)
Where:
  N-acetylglutamyl-phosphate = N-acetyl-L-gamma-glutamyl phosphate
  Acetylglutamate kinase = any of GQ55_1G326000, GQ55_7G236300
Next: step 3

3. Conversion of N-acetylglutamyl phosphate to N-acetyl-L-glutamate-5-semialdehyde
Reaction: N-acetylglutamyl-phosphate + NADPH → N-acetyl-L-glutamate 5-semialdehyde + NADP+ + Pi
Location: plastid stroma
Catalysed by: GQ55_9G159900, N-acetyl-gamma-glutamyl-phosphate reductase (NADP+) activity (EC 1.2.1.38)
Where:
  N-acetyl-L-glutamate 5-semialdehyde = 2-acetamido-5-oxopentanoic acid
Next: step 4

4. Conversion of L-Glu to N-acetyl-L-ornithine
Reaction: L-Glu + N-acetyl-L-glutamate 5-semialdehyde → N-acetyl-L-ornithine + 2OG
Location: plastid stroma
Catalysed by: GQ55_3G099600, aspartate-semialdehyde dehydrogenase (NADP+) activity (EC 1.2.1.11)
Where:
  N-acetyl-L-ornithine = N(2)-acetyl-L-ornithine
  2OG = 2-oxoglutarate(2-)
Next: step 5, step 6

5. Synthesis of L-Ornithine catalyzed by acetyltransferase
Reaction: N-acetyl-L-ornithine + L-Glu → L-Orn + NAcGlu
Location: plastid stroma
Catalysed by: GQ55_9G521400, L-glutamate N-acetyltransferase activity, acting on acetyl-L-ornithine as donor (EC 2.3.1.35)
Where:
  L-Orn = L-ornithinium(1+)
Next: step 7
Leads on, in another pathway, to: ornithine carbamoyltransferase; Ornithine carbamoyltransferase; ornithine carbamoyltransferase (L-ornithine to L-citrulline)

6. Synthesis of L-Ornithine catalyzed by deacetylase
Reaction: N-acetyl-L-ornithine + H2O → L-Orn + CH3COO-
Location: plastid stroma
Catalysed by: GQ55_1G347600, acetylornithine deacetylase activity (EC 3.5.1.16)
Where:
  CH3COO- = acetic acid
Next: step 7
Leads on, in another pathway, to: ornithine carbamoyltransferase; ornithine carbamoyltransferase (L-ornithine to L-citrulline)

7. Conversion of L-Ornithine to L-citrulline
Reaction: L-Orn + CAP → L-Cit + Pi
Location: plastid stroma
Catalysed by: GQ55_1G356400, ornithine carbamoyltransferase activity (EC 2.1.3.3)
Where:
  CAP = carbamoyl phosphate
  L-Cit = L-citrulline zwitterion
Follows, from another pathway: arginase
Next: step 8

8. Conversion of L-citrulline to L-argininosuccinate
Reaction: L-Asp + L-Cit + ATP → N-(L-Arginino)succinate + PPi + adenosine 5'-monophosphate
Location: plastid stroma
Catalysed by: GQ55_3G061600, argininosuccinate synthase activity (EC 6.3.4.5)
Where:
  L-Asp = L-aspartate(1-)
  N-(L-Arginino)succinate = (N(omega)-L-arginino)succinate(1-)

Members (9): GQ55_1G326000, GQ55_1G347600, GQ55_1G356400, GQ55_3G061600, GQ55_3G099600, GQ55_7G236300, GQ55_9G159900, GQ55_9G428800, GQ55_9G521400

Name of the pathway: Arginine biosynthesis
Plant Reactome R-PHA-1119263; GO: obsolete L-arginine biosynthetic process via ornithine (GO:0042450)

Part of: Amino acid biosynthesis